Phytic acid biosynthesis (lipid-independent)

Organism: Glycine max
Source: Plant Reactome R-GMA-1119434; GO: obsolete myo-inositol hexakisphosphate biosynthetic process, lipid-independent (GO:0033548)

Inferred computationally, by protein orthology, from the curated rice pathway; names of forms and residue numbers follow that pathway's proteins.

Part of: Phytic acid biosynthesis

Steps, following the curated links (steps without a link are placed after those that make their inputs):

(1) Conversion of InsP3 into InsP4
Inputs: I(3,4,6)P3 + ATP
Outputs: I(3,4,5,6)P4 + ADP
Takes place in: cytosol
Enzyme or catalyst: ITPK, inositol-1,3,4-trisphosphate 5-kinase activity (EC 2.7.1.159)
Where:
  I(3,4,6)P3 = 1D-myo-inositol 3,4,6-trisphosphate
  I(3,4,5,6)P4 = 1D-myo-inositol 3,4,5,6-tetrakisphosphate(8-)
  ITPK = any of Homologues of ITPK1, Homologues of ITPK5, Homologues of ITPK6
  Homologues of ITPK1 = any of ITPK4, LOC100779381
  Homologues of ITPK5 = any of GLYMA_01G016700, ITPK2, ITPK1, LOC100794373
  Homologues of ITPK6 = any of LOC100815703, LOC100810742
Leads to: step 2

(2) Conversion of InsP4 into InsP5
Inputs: I(3,4,5,6)P4 + ATP
Outputs: I(1,3,4,5,6)P5 + ADP
Takes place in: cytosol
Enzyme or catalyst: ITPK, inositol-3,4,5,6-tetrakisphosphate 1-kinase activity (EC 2.7.1.134)
Where:
  I(1,3,4,5,6)P5 = myo-inositol 1,3,4,5,6-pentakisphosphate(10-)

(3) Conversion of Glu-6P into Inositol-3P
Inputs: Glc6P
Outputs: I3P
Takes place in: cytosol
Enzyme or catalyst: Homologues of MIPS1, inositol-3-phosphate synthase activity (EC 5.5.1.4)
Where:
  Glc6P = D-glucopyranose 6-phosphate
  I3P = 1D-myo-inositol 3-phosphate
  Homologues of MIPS1 = any of MIPS4, MIPS, LOC100800820, LOC106797152

(4) Conversion of Inositol-3P into Myo-Inositol
Inputs: I3P + H2O
Outputs: Ins + Pi
Takes place in: cytosol
Enzyme or catalyst: Homologues of IMP-1, inositol monophosphate 1-phosphatase activity (EC 3.1.3.25)
Where:
  Ins = myo-inositol
  Homologues of IMP-1 = any of LOC100799849, LOC100790820, LOC100817591

Genes (15): GLYMA_01G016700, ITPK1, ITPK2, ITPK4, LOC100779381, LOC100790820, LOC100794373, LOC100799849, LOC100800820, LOC100810742, LOC100815703, LOC100817591, LOC106797152, MIPS, MIPS4